Organism: Selaginella moellendorffii
Source: MapMan bin assignment (PLAZA 5.0)

Genes assigned to this bin (2):
- SMO232G0020
- SMO117G0368

MapMan bin: Protein biosynthesis > ribosome biogenesis > small ribosomal subunit (SSU) > SSU proteome > component RPS24
Identifier: 17.1.3.1.25
Parent bin: Protein biosynthesis > ribosome biogenesis > small ribosomal subunit (SSU) > SSU proteome
